fucose degradation

Organism: Streptococcus pneumoniae TIGR4
Source: SPNE170187Cyc 17.0 (computationally predicted pathway/genome database)

Identifier: FUCCAT-PWY
Synonyms: fucose catabolism
Pathway class: Sugars Degradation
Evidence: computational

Reaction steps:
1. L-fucose => L-fuculose (EC 5.3.1.25; FUCISOM-RXN)
   enzyme: L-fucose isomerase, encoded by fucI (SP_2158); located in cytoplasm
2. L-fuculose + ATP => H+ + L-fuculose-1-phosphate + ADP (EC 2.7.1.51; FUCULOKIN-RXN)
   enzyme: L-fuculose kinase fucK, encoded by SP_2167; located in cytoplasm
3. L-fuculose-1-phosphate => L-lactaldehyde + dihydroxyacetone phosphate (EC 4.1.2.17; FUCPALDOL-RXN)
   enzyme: L-fuculose phosphate aldolase, encoded by SP_2166; located in cytoplasm

Genes (3): fucI, SP_2167, SP_2166
